MapMan bin: Cell cycle organisation > mitosis and meiosis > sister chromatid separation > cohesin regulator complex > meiotic-specific Kleisin-type component SYN1
Species: Spirodela polyrhiza
Database: MapMan bin assignment (PLAZA 5.0)
Identifier: 13.3.4.1.4
Parent bin: Cell cycle organisation > mitosis and meiosis > sister chromatid separation > cohesin regulator complex

Genes assigned to this bin (1):
- Spipo10G0023700
